Pentose and glucuronate interconversions in Serratia symbiotica type strain CWBI 2 3
Subsystem of EMBL GEMs Serratia symbiotica type strain CWBI 2 3, a genome-scale metabolic model of Serratia symbiotica type strain CWBI 2 3. It holds 3 reactions and 3 genes.
The model file names no subsystems; reactions are grouped by the subsystem or pathway that their identifiers have in BiGG, VMH, KEGG or MetaCyc, so a group may be only a fragment of its pathway.

1. Ribitol transport in via proton symporter (Rbtt2)
   H+ [extracellular space] + Ribitol [extracellular space] → H+ [cytosol] + Ribitol [cytosol]
   Genes: SYMBAF_RS13715

2. Ribitol dehydrogenase (RBTDG), EC 1.1.1.56
   NAD+ + Ribitol ⇌ H+ + NADH + D-Ribulose  (cytosol)
   Genes: SYMBAF_RS13690

3. RBK Dr (RBK_Dr), EC 2.7.1.16, 2.7.1.47
   ATP + D-Ribulose → ADP + H+ + D-Ribulose 5-phosphate  (cytosol)
   Genes: SYMBAF_RS13685